Iron-sulfur cluster biosynthesis in Thermanaeromonas toyohensis ToBE

Class: Cofactor biosynthesis. Proteins placed by automatic annotation (unreviewed entries).

Member: cysteine desulfurase (EC 2.8.1.7). Genes: iscS (SAMN00808754_2573, A0A1W1W005)
  (sulfur carrier)-H + L-cysteine = (sulfur carrier)-SH + L-alanine [RHEA:43892]
